Chorismate biosynthesis in Carboxydothermus hydrogenoformans Z-2901

Class: Metabolic intermediate biosynthesis. Proteins placed by automatic annotation (unreviewed entries).

Sub-pathway: chorismate from D-erythrose 4-phosphate and phosphoenolpyruvate
Step 2 of 7: 3-dehydroquinate synthase (EC 4.2.3.4); shikimate kinase (EC 2.7.1.71). Genes: aroKB (CHY_0629, Q3AEE9)
  7-phospho-2-dehydro-3-deoxy-D-arabino-heptonate = 3-dehydroquinate + phosphate [RHEA:21968]
  shikimate + ATP = 3-phosphoshikimate + ADP + H(+) [RHEA:13121]
